FAD biosynthesis in Stieleria bergensis

Class: Cofactor biosynthesis. Proteins placed by automatic annotation (unreviewed entries).

Sub-pathway: FAD from FMN
Step 1 of 1: FAD synthase (EC 2.7.7.2); riboflavin kinase (EC 2.7.1.26). Genes: ribF (SV7mr_09170, A0A517SQM0)
  FMN + ATP + H(+) = FAD + diphosphate [RHEA:17237]
  riboflavin + ATP = FMN + ADP + H(+) [RHEA:14357]
